Organism: Legionella busanensis. Proteins placed by automatic annotation (unreviewed entries).

Sub-pathway: glycine from L-serine
Step 1 of 1: glycine hydroxymethyltransferase (EC 2.1.2.1). Genes: glyA_3 (NCTC13316_02285, A0A378JN84)
  (6R)-5,10-methylene-5,6,7,8-tetrahydrofolate + glycine + H2O = (6S)-5,6,7,8-tetrahydrofolate + L-serine [RHEA:15481]

Pathway: glycine biosynthesis (amino-acid biosynthesis) in Legionella busanensis.
